rosmarinic acid biosynthesis I

Organism: Oryza rufipogon
Source: OrufipogonCyc enzyme list, placed on PMN pathways by enzyme name (computationally predicted pathway/genome database)

Reaction steps:
1. L-phenylalanine => trans-cinnamate + ammonium (EC 4.3.1.25, 4.3.1.24; PHENYLALANINE-AMMONIA-LYASE-RXN)
   enzyme: phenylalanine ammonia-lyase, encoded by ORUFI02G26080, ORUFI02G26090, ORUFI02G26100, ORUFI02G26110, ORUFI04G20340, ORUFI04G20370, ORUFI04G20390, ORUFI11G25780, ORUFI12G12550, ORUFI12G15310, ORUFI05G18490, ORUFI08G11350
2. H+ + trans-cinnamate + dioxygen + NADPH => H2O + NADP+ + 4-coumarate (EC 1.14.13.11; TRANS-CINNAMATE-4-MONOOXYGENASE-RXN)
   enzyme: cinnamate 4-hydroxylase, encoded by ORUFI02G16690, ORUFI02G16710, ORUFI05G12630, ORUFI01G38620
3. 4-coumarate + coenzyme A + ATP => (E)-4-coumaroyl-CoA + AMP + diphosphate (EC 6.2.1.12; 4-COUMARATE--COA-LIGASE-RXN)
   enzyme: 4-coumarate--CoA ligase, encoded by ORUFI06G09660, ORUFI09G20780, ORUFI02G30480, ORUFI06G25010, ORUFI03G02140, ORUFI03G03770, ORUFI08G08590, ORUFI02G05980
4. (R+)-3-(4-hydroxyphenyl)lactate + (E)-4-coumaroyl-CoA => 4-coumaroyl-4'-hydroxyphenyllactate + coenzyme A (EC 2.3.1.-; RXN-7626)
   no enzyme is linked to this step in the database
5. 4-coumaroyl-4'-hydroxyphenyllactate + a reduced [NADPH-hemoprotein reductase] + dioxygen => 4-coumaroyl-3',4'-dihydroxyphenyllactate + an oxidized [NADPH-hemoprotein reductase] + H2O (EC 1.14.14.-; RXN-7630)
   no enzyme is linked to this step in the database
6. 4-coumaroyl-3',4'-dihydroxyphenyllactate + a reduced [NADPH-hemoprotein reductase] + dioxygen => rosmarinate + an oxidized [NADPH-hemoprotein reductase] + H2O (EC 1.14.14.-; RXN-7631)
   no enzyme is linked to this step in the database
7. 4-coumaroyl-4'-hydroxyphenyllactate + a reduced [NADPH-hemoprotein reductase] + dioxygen => caffeoyl-4'-hydroxyphenyllactate + an oxidized [NADPH-hemoprotein reductase] + H2O (EC 1.14.14.-; RXN-7628)
   no enzyme is linked to this step in the database
   follows step 4
8. caffeoyl-4'-hydroxyphenyllactate + a reduced [NADPH-hemoprotein reductase] + dioxygen => rosmarinate + an oxidized [NADPH-hemoprotein reductase] + H2O (EC 1.14.14.-; RXN-7629)
   no enzyme is linked to this step in the database
9. L-tyrosine + 2-oxoglutarate <=> 3-(4-hydroxyphenyl)pyruvate + L-glutamate (EC 2.6.1.1, 2.6.1.57, 2.6.1.5, 2.6.1.27; TYROSINE-AMINOTRANSFERASE-RXN)
   enzyme: tyrosine aminotransferase, encoded by ORUFI02G13570, ORUFI01G05340
10. 3-(4-hydroxyphenyl)pyruvate + NAD(P)H + H+ => (R+)-3-(4-hydroxyphenyl)lactate + NAD(P)+ (EC 1.1.1.237; 1.1.1.222-RXN)
   enzyme: (R+)-3-(4-hydroxyphenyl)lactate:NADP+ oxidoreductase, encoded by ORUFI01G08890, ORUFI08G18310

Genes (28): ORUFI02G26080, ORUFI02G26090, ORUFI02G26100, ORUFI02G26110, ORUFI04G20340, ORUFI04G20370, ORUFI04G20390, ORUFI11G25780, ORUFI12G12550, ORUFI12G15310, ORUFI05G18490, ORUFI08G11350, ORUFI02G16690, ORUFI02G16710, ORUFI05G12630, ORUFI01G38620, ORUFI06G09660, ORUFI09G20780, ORUFI02G30480, ORUFI06G25010, ORUFI03G02140, ORUFI03G03770, ORUFI08G08590, ORUFI02G05980, ORUFI02G13570, ORUFI01G05340, ORUFI01G08890, ORUFI08G18310

Identifier: PWY-5048
Pathway class: Rosmarinate Biosynthesis
Part of: superpathway of rosmarinic acid biosynthesis
Linked pathways: L-tyrosine -> rosmarinic acid biosynthesis II -> L-tyrosine biosynthesis II
Expected taxonomic range: Tracheophyta
Expected taxonomic range: Tracheophyta
References: PMID 12482446, 12721853, 16133208, 11943155, 5484678, 15284489

Summary (from the reference record of this pathway):
General background: Rosmarinic acid (RA) is an ester of caffeic acid and 3,4-dihydrophenyllactic acid and is widely spread in species of the Lamiaceae and Boraginaceae [PMID 12482446] but also occurs in lower plants such as ferns and hornworts [PMID 12721853]. Beside rosmarinic acid its 3'-O-β-glucoside (rosmarinic acid 3'-O-β-glucoside) has been identified in the hornwort Anthoceros agrestis [PMID 16133208] accumulating up to 1% of the cell dry weight. Other rosmarinic acid derivatives of biological importance are lithospermic acid, a conjugate of rosmarinic acid and caffeic acid, and lithospermic acid B a dimer of rosmarinic acid [PMID 12482446]. The biosynthesis of rosmarinic acid has been extensively studied for two reasons. Rosmarinic acid has been shown to be a useful compound with regard to medicine virtue and as food additive. In addition, RA is considered as a preformed, constitutively accumulated compound involved in the defense against microbes. The other reason was the challenge to unravel the interesting biosynthesis consisting of two parallel biosynthetic pathways that have to be regulated in a coordinated manner [PMID 11943155]. About the pathway: The first report about the biosynthetic route of rosmarinic acid was published in 1970 [PMID 5484678] demonstrating the involvement of two aromatic amino acids, L-tyrosine and L-phenylalanine in the biogenesis of rosmarinate. Since then the entire pathway has been elucidated, mostly in Coleus blumei (syn. Solenostemon scutellarioides - Lamiaceae family) including most of the involved enzymatic steps. Coumaroyl-CoA is one of the essential components being used for the assembly of rosmarinic acid. It is derived from L-phenylalanine in three well characterized enzymatic steps in plants catalyzed by L-phenylalanine-ammonia-lyase (PAL), cinnamic acid 4-hydroxylase (C4H) and 4-coumaric acid-CoA ligase (4CL) (compare phenylpropanoid biosynthesis, initial reactions). Some of those enzymes have been purified from lower plants like hornworts as well [PMID 12721853] indicating that the general biosynthetic route of rosmarinic acid seems to be identical in higher and lower plants. The other metabolic branch contributing to the biosynthesis of RA originates from L-tyrosine resulting in the formation of 4-hydroxyphenyllactate (4HPL). The two moieties of the parallel pathways are connected by rosmarinic acid synthase (RAS) catalyzing a transesterification reaction. The RAS accepted caffeoyl-CoA and 3,4-dihydroxyphenyllactic acid (DHPL) resulting in the formation of rosmarinic acid. It should be noted that only the R(+)-stereoisomer of 3,4-dihydroxyphenyllactic acid is accepted by the RAS. On the other side 4-coumaroyl-CoA and either DHPL or its monohydroxylated isomer, 4-hydroxyphenyllactic acid (pHPL) was converted to their corresponding coumaroyl-hydroxyphenyllactates. The enzymatic capability of RAS and the precedent enzyme hydroxypuruvate reductase [PMID 15284489] to accept different substrates (mono- or dihydroxylated forms of phenyllactates/phenylacetates) prompted the proposition for a potential second biosynthetic route for RA (rosmarinic acid biosynthesis II). The last steps in this pathway are catalyzed by two cytochrome P450 dependent monooxygenases introducing hydroxyl groups to the 3- and 3'-position of 4-coumaroyl-4'-hydroxyphenyllactate [PMID 11943155]. Whereas the 3-hydroxylation of this hydroxycinnamic acid ester has been established the 3'-hydroxylation has yet to be fully characterized.
